# Streptococcus iniae GXAS200705

Carbohydrate-active enzymes of this genome, by CAZy family (locus or protein name [GenBank protein]).
Taxonomy ID: 1346
Lineage: cellular organisms; Bacteria; Bacillati; Bacillota; Bacilli; Lactobacillales; Streptococcaceae; Streptococcus
Glycoside Hydrolases (GH) in 35 proteins; GlycosylTransferases (GT) in 29 proteins; Polysaccharide Lyases (PL) in 2 proteins; Carbohydrate Esterases (CE) in 2 proteins; Carbohydrate-Binding Modules (CBM) in 11 proteins

GH1 (4): QLH62_01920 [WHL23932.1]; QLH62_07940 [WHL22947.1]; QLH62_06110 [WHL22596.1]; QLH62_06125 [WHL22599.1]
GH2 (1): QLH62_09375 [WHL23203.1]
GH3 (1): QLH62_03930 [WHL24285.1]
GH13 (3): QLH62_10645 [WHL23443.1]; QLH62_01715 [WHL23896.1]; QLH62_11165 (TreC) [WHL23537.1]
GH13+CBM20 (1): QLH62_04510 [WHL24393.1]
GH18 (1): QLH62_10240 (fragment) [WHL23366.1]
GH20 (1): QLH62_01885 [WHL23925.1]
GH23 (1): QLH62_05935 [WHL22566.1]
GH25 (1): QLH62_07650 [WHL22892.1]
GH30+CBM32 (1): QLH62_10120 [WHL23343.1]
GH32 (1): QLH62_09835 [WHL23290.1]
GH35 (1): QLH62_00345 [WHL23657.1]
GH36 (1): QLH62_02595 [WHL24036.1]
GH38 (1): QLH62_01875 [WHL23923.1]
GH73 (3): QLH62_06820 [WHL22730.1]; QLH62_09620 [WHL23250.1]; QLH62_06825 [WHL22731.1]
GH77 (1): QLH62_04560 (MalQ) [WHL24403.1]
GH79 (1): QLH62_03920 [WHL24283.1]
GH88 (1): QLH62_01295 [WHL23819.1]
GH92 (1): QLH62_01865 [WHL23921.1]
GH125 (1): QLH62_01870 [WHL23922.1]
GH170 (1): QLH62_07935 [WHL22946.1]
GHnc (2): QLH62_11555 [WHL23612.1]; QLH62_10035 [WHL23328.1]
GT2 (9): QLH62_05045 [WHL24492.1]; QLH62_07125 [WHL22790.1]; QLH62_08130 [WHL22983.1]; QLH62_02475 [WHL24013.1]; QLH62_07090 [WHL22783.1]; QLH62_07075 [WHL22780.1]; QLH62_10730 [WHL23460.1]; QLH62_02460 [WHL24010.1]; QLH62_07100 [WHL22785.1]
GT4 (5): QLH62_08100 [WHL22977.1]; QLH62_07130 [WHL22791.1]; QLH62_08095 [WHL22976.1]; QLH62_05070 [WHL24497.1]; QLH62_02535 (GtfA) [WHL24025.1]
GT5 (1): QLH62_07270 (GlgA) [WHL22819.1]
GT8 (2): QLH62_02540 (GtfB) [WHL24026.1]; QLH62_02480 [WHL24014.1]
GT28 (1): QLH62_03190 [WHL24142.1]
GT35 (1): QLH62_04565 (GlgP) [WHL24404.1]
GT51 (3): QLH62_00860 (Pbp1B) [WHL23735.1]; QLH62_09195 (Pbp1A) [WHL23167.1]; QLH62_11035 (Pbp2A) [WHL23512.1]
GT101+GT2 (1): QLH62_02470 [WHL24012.1]
GT113 (1): QLH62_02465 (fragment) [WHL24011.1]
GT119 (2): QLH62_07625 [WHL22887.1]; QLH62_07405 [WHL22845.1]
GTnc (2): QLH62_07070 [WHL22779.1]; QLH62_07105 [WHL22786.1]
PL8 (1): QLH62_01325 (fragment) [WHL24657.1]
PL12 (1): QLH62_01315 [WHL23823.1]
CE4 (1): QLH62_03825 [WHL24265.1]
CE9 (1): QLH62_09355 (NagA) [WHL23199.1]
CBM34+GH13 (1): QLH62_04505 [WHL24392.1]
CBM40+GH33 (1): QLH62_10495 [WHL23416.1]
CBM41+CBM41+GH13+CBM41+CBM41+CBM48+GH13 (1): QLH62_01725 [WHL23898.1]
CBM41+CBM48+GH13 (1): QLH62_07290 (PulA) [WHL22823.1]
CBM48+GH13 (1): QLH62_07285 (GlgB) [WHL22822.1]
CBM50 (1): QLH62_03665 [WHL24235.1]
CBM70 (1): QLH62_01335 [WHL23826.1]